One subsystem of EMBL GEMs Streptomyces olivochromogenes DSM 40451, a genome-scale metabolic model of Streptomyces olivochromogenes DSM 40451: 7 reactions and 14 genes.
The model file names no subsystems; reactions are grouped by the subsystem or pathway that their identifiers have in BiGG, VMH, KEGG or MetaCyc, so a group may be only a fragment of its pathway.

1. Glycerol-3-phosphate dehydrogenase (FAD), EC 1.1.99.5
   Flavin adenine dinucleotide oxidized + Glycerol 3-phosphate → Dihydroxyacetone phosphate + Flavin adenine dinucleotide reduced  (cytosol)
   Genes: WP_067365305.1

2. Gamma-hydroxybutyrate dehydrogenase (NADPH), EC 1.1.1.-, 1.1.1.
   H+ + Nicotinamide adenine dinucleotide phosphate - reduced + Succinic semialdehyde ⇌ Gamma-hydroxybutyrate + Nicotinamide adenine dinucleotide phosphate  (cytosol)
   Genes: WP_079064703.1

3. Isobutyryl-CoA mutase, EC 5.4.99.13
   Butanoyl-CoA ⇌ Isobutyryl-CoA  (cytosol)
   Genes: WP_067366643.1 and WP_067366859.1

4. Inositol 2-dehydrogenase, EC 1.1.1.18
   Myo-Inositol + Nicotinamide adenine dinucleotide → H+ + Nicotinamide adenine dinucleotide - reduced + 2-Inosose  (cytosol)
   Genes: WP_067360543.1 or WP_067362028.1 or WP_067384194.1

5. 3-oxoacid CoA-transferase (Succinyl-CoA: acetoacetate), EC 2.8.3.5
   Acetoacetate + Succinyl-CoA → Acetoacetyl-CoA + Succinate  (cytosol)
   Genes: WP_067384077.1 or (WP_067375030.1 and WP_067375032.1)

6. Fumarate reductase / succinate dehydrogenase (irreversible) (periplasmic, membrane potential dissipating)
   Menaquinone 8 [cytosol] + Succinate [cytosol] + 2 H+ [periplasm] → Fumarate [cytosol] + 2 H+ [cytosol] + Menaquinol 8 [cytosol]
   Genes: WP_067360811.1 and WP_067360814.1 and WP_067360816.1

7. Pyruvate,phosphate dikinase., EC 2.7.9.1
   ATP + Phosphate + Pyruvate → AMP + H+ + Phosphoenolpyruvate + Diphosphate  (cytosol)
   Genes: WP_067369760.1

Subsystem: Central Metabolism